EMBL GEMs Halomicronema hongdechloris C2206: Nucleotide Salvage Pathway
Organism: Halomicronema hongdechloris C2206
65 reactions and 52 genes.
The model file names no subsystems; reactions are grouped by the subsystem or pathway that their identifiers have in BiGG, VMH, KEGG or MetaCyc, so a group may be only a fragment of its pathway.

reaction | equation | compartment | EC | gene rule | PMID
ADK1: Adenylate kinase | AMP + ATP <-> 2 ADP | cytosol | 2.7.4.3 | WP_080812476.1 | -
ADNCYC: Adenylate cyclase | ATP -> CAMP + Diphosphate | cytosol | 4.6.1.1 | WP_080805572.1 or WP_080807429.1 or WP_088429042.1 or WP_088431042.1 or WP_088431082.1 or WP_088431402.1 | -
PDE1: 3',5'-cyclic-nucleotide phosphodiesterase | CAMP + H2O -> AMP + H+ | cytosol | 3.1.4.53 | WP_088431773.1 | -
ADPRDP: ADPribose diphosphatase | ADPribose + H2O -> AMP + 2 H+ + Alpha-D-Ribose 5-phosphate | cytosol | 3.6.1.13 | WP_080806222.1 or WP_080811291.1 or WP_080812582.1 or WP_080813957.1 or WP_088431543.1 | -
ADPT: Adenine phosphoribosyltransferase | Adenine + 5-Phospho-alpha-D-ribose 1-diphosphate -> AMP + Diphosphate | cytosol | 2.4.2.8 | WP_080805225.1 | -
ATPHs: ATP amine hydrolysis (spontaneous) | ATP + H+ + H2O -> ITP + Ammonium | cytosol | 3.5.4.18 | none (spontaneous) | -
NTP10: Nucleoside-triphosphatase (ITP) | H2O + ITP -> H+ + IDP + Phosphate | cytosol | 3.6.1.5 | WP_080809440.1 | -
NTPP9: Nucleoside triphosphate pyrophosphorylase (itp) | H2O + ITP -> H+ + IMP + Diphosphate | cytosol | 3.6.1.8 | WP_080811426.1 | -
CSND: Cytosine deaminase | Cytosine + H+ + H2O -> Ammonium + Uracil | cytosol | 3.5.4.1 | WP_080807978.1 or WP_080811566.1 or WP_088430886.1 | -
UPPRT: Uracil phosphoribosyltransferase | 5-Phospho-alpha-D-ribose 1-diphosphate + Uracil -> Diphosphate + UMP | cytosol | 2.4.2.9 | WP_080814335.1 or WP_088429947.1 | -
NTD2: 5'-nucleotidase (UMP) | H2O + UMP -> Phosphate + Uridine | cytosol | 3.1.3.5 | WP_088430050.1 | -
UMPK: UMP kinase | ATP + UMP <-> ADP + UDP | cytosol | 2.7.4.4 | WP_080812647.1 or WP_088430085.1 | -
CYTK1: Cytidylate kinase (CMP) | ATP + CMP <-> ADP + CDP | cytosol | 2.7.4.25 | WP_080812647.1 or WP_088430085.1 | -
NDPK3: Nucleoside-diphosphate kinase (ATP:CDP) | ATP + CDP <-> ADP + CTP | cytosol | 2.7.4.6 | WP_088429539.1 | -
NTP5: Nucleoside-triphosphatase (CTP) | CTP + H2O -> CDP + H+ + Phosphate | cytosol | 3.6.1.5 | WP_080809440.1 | -
PYK4: Pyruvate kinase(4) | CDP + H+ + Phosphoenolpyruvate -> CTP + Pyruvate | cytosol | 2.7.1.40 | WP_080808627.1 | -
RNTR3: Ribonucleoside triphosphate reductase  CTP | CTP + Reduced thioredoxin -> DCTP + H2O + Oxidized thioredoxin | cytosol | 1.17.4.2 | - | -
DCTPD: DCTP deaminase | DCTP + H+ + H2O -> DUTP + Ammonium | cytosol | 3.5.4.13 | WP_088429012.1 | -
NDPK6: Nucleoside-diphosphate kinase (ATP:dUDP) | ATP + DUDP <-> ADP + DUTP | cytosol | 2.7.4.6 | WP_088429539.1 | -
NDPK7: Nucleoside-diphosphate kinase (ATP:dCDP) | ATP + DCDP <-> ADP + DCTP | cytosol | 2.7.4.6 | WP_088429539.1 | -
CYTK2: Cytidylate kinase (dCMP) | ATP + DCMP <-> ADP + DCDP | cytosol | 2.7.4.25 | WP_080812647.1 | -
DADK: Deoxyadenylate kinase | ATP + DAMP <-> ADP + DADP | cytosol | 2.7.4.3 | WP_080812476.1 or WP_088431789.1 | -
NDPK8: Nucleoside-diphosphate kinase (ATP:dADP) | ATP + DADP <-> ADP + DATP | cytosol | 2.7.4.6 | WP_088429539.1 | -
DGUNC: Diguanylate cyclase | 2 GTP -> 2 Diphosphate + Cyclic diguanosine monophosphate | cytosol | - | WP_080805493.1 or WP_080805561.1 or WP_080805834.1 or WP_080807416.1 or WP_080808923.1 or WP_088429008.1 or WP_088430265.1 or WP_088430592.1 or WP_088431114.1 or WP_088431264.1 or WP_088431518.1 | -
GTPH1: GTP diphosphohydrolase | GTP + 2 H2O -> GMP + 2 H+ + 2 Phosphate | cytosol | 3.6.1.5 | WP_080807648.1 | -
GK1: Guanylate kinase (GMP:ATP) | ATP + GMP <-> ADP + GDP | cytosol | 2.7.4.8 | WP_080806149.1 or WP_080807113.1 | -
NTD9: 5'-nucleotidase (GMP) | GMP + H2O -> Guanosine + Phosphate | cytosol | 3.1.3.5 | WP_088430050.1 | -
PUNP3: Purine-nucleoside phosphorylase (Guanosine) | Guanosine + Phosphate <-> Guanine + Alpha-D-Ribose 1-phosphate | cytosol | 2.4.2.15 | - | -
GUAD: Guanine deaminase | Guanine + H+ + H2O -> Ammonium + Xanthine | cytosol | 3.5.4.3 | WP_088429955.1 | -
XPPT: Xanthine phosphoribosyltransferase | 5-Phospho-alpha-D-ribose 1-diphosphate + Xanthine -> Diphosphate + Xanthosine 5'-phosphate | cytosol | 2.4.2.8 | WP_080810324.1 | -
NTD10: 5'-nucleotidase (XMP) | H2O + Xanthosine 5'-phosphate -> Phosphate + Xanthosine | cytosol | 3.1.3.5 | WP_088430050.1 | -
XTSNH: Xanthosine hydrolase | H2O + Xanthosine -> D-Ribose + Xanthine | cytosol | 3.2.2.1 | WP_088430319.1 | -
GUAPRT: Guanine phosphoribosyltransferase | Guanine + 5-Phospho-alpha-D-ribose 1-diphosphate -> GMP + Diphosphate | cytosol | 2.4.2.8 | WP_080810324.1 | -
PUNP4: Purine-nucleoside phosphorylase (Deoxyguanosine) | Deoxyguanosine + Phosphate <-> 2-Deoxy-D-ribose 1-phosphate + Guanine | cytosol | 2.4.2.4 | - | -
GTPHs: GTP amine hydrolysis (spontaneous) | GTP + H+ + H2O -> Ammonium + XTP | cytosol | - | none (spontaneous) | -
NTPP11: Nucleoside triphosphate pyrophosphorylase (xtp) | H2O + XTP -> H+ + Diphosphate + Xanthosine 5'-phosphate | cytosol | 3.6.1.66 | WP_080811426.1 | -
GUACYC: Guanylate cyclase | GTP -> 3',5'-Cyclic GMP + Diphosphate | cytosol | 4.6.1.2 | WP_080805572.1 or WP_088431402.1 | -
PDE4: 3',5'-cyclic-nucleotide phosphodiesterase | 3',5'-Cyclic GMP + H2O -> GMP + H+ | cytosol | 3.1.4.35 | - | -
LDGUNPD: Linear diguanylate phosphodiesterase | H2O + 5-Phosphoguanylyl(3->5)guanosine -> 2 GMP + H+ | cytosol | - | - | -
NDPK1: Nucleoside-diphosphate kinase (ATP:GDP) | ATP + GDP <-> ADP + GTP | cytosol | 2.7.4.6 | WP_088429539.1 | -
NDPK2: Nucleoside-diphosphate kinase (ATP:UDP) | ATP + UDP <-> ADP + UTP | cytosol | 2.7.4.6 | WP_088429539.1 | -
NNATr: Nicotinate-nucleotide adenylyltransferase | ATP + H+ + Nicotinate D-ribonucleotide <-> Deamino-NAD+ + Diphosphate | cytosol | 2.7.7.18 | WP_080813955.1 | -
NTD3: 5'-nucleotidase (dCMP) | DCMP + H2O -> Deoxycytidine + Phosphate | cytosol | 3.1.3.89 | WP_088430050.1 | -
NTD4: 5'-nucleotidase (CMP) | CMP + H2O -> Cytidine + Phosphate | cytosol | 3.1.3.91 | WP_080806537.1 or WP_080810210.1 or WP_088430050.1 | -
NTD6: 5'-nucleotidase (dAMP) | DAMP + H2O -> Deoxyadenosine + Phosphate | cytosol | 3.1.3.89 | WP_088430050.1 | -
NTD7: 5'-nucleotidase (AMP) | AMP + H2O -> Adenosine + Phosphate | cytosol | 3.1.3.5 | WP_080806537.1 or WP_080810210.1 or WP_088430050.1 | -
ADA: Adenosine deaminase | Adenosine + H+ + H2O -> Inosine + Ammonium | cytosol | 3.5.4.4 | WP_080811810.1 | -
INSH: Inosine hydrolase | H2O + Inosine -> Hypoxanthine + D-Ribose | cytosol | 3.2.2.8 | WP_088430319.1 | -
HXPRT: Hypoxanthine phosphoribosyltransferase (Hypoxanthine) | Hypoxanthine + 5-Phospho-alpha-D-ribose 1-diphosphate -> IMP + Diphosphate | cytosol | 2.4.2.8 | WP_080810324.1 | -
NTP3: Nucleoside-triphosphatase (GTP) | GTP + H2O -> GDP + H+ + Phosphate | cytosol | 3.6.5.6 | WP_080809440.1 | -
NTPP2: Nucleoside triphosphate pyrophosphorylase (gtp) | GTP + H2O -> GMP + H+ + Diphosphate | cytosol | 3.6.1.8 | WP_080809816.1 | -
PYK2: Pyruvate kinase(2) | H+ + Phosphoenolpyruvate + UDP -> Pyruvate + UTP | cytosol | 2.7.1.40 | WP_080808627.1 | -
PYK3: Pyruvate kinase(3) | GDP + H+ + Phosphoenolpyruvate -> GTP + Pyruvate | cytosol | 2.7.1.40 | WP_080808627.1 | -
RNDR2: Ribonucleoside-diphosphate reductase (GDP) | GDP + Reduced thioredoxin -> DGDP + H2O + Oxidized thioredoxin | cytosol | 1.17.4.1 | - | -
DGK1: Deoxyguanylate kinase (dGMP:ATP) | ATP + DGMP <-> ADP + DGDP | cytosol | 2.7.4.8 | WP_080807113.1 | -
NDPK5: Nucleoside-diphosphate kinase (ATP:dGDP) | ATP + DGDP <-> ADP + DGTP | cytosol | 2.7.4.6 | WP_088429539.1 | -
NTPP1: Nucleoside triphosphate pyrophosphorylase (dgtp) | DGTP + H2O -> DGMP + H+ + Diphosphate | cytosol | 3.6.1.19 | WP_080809816.1 | -
NTD8: 5'-nucleotidase (dGMP) | DGMP + H2O -> Deoxyguanosine + Phosphate | cytosol | 3.1.3.89 | WP_088430050.1 | -
DTMPK: DTMP kinase | ATP + DTMP <-> ADP + DTDP | cytosol | 2.7.4.9 | WP_080807900.1 | -
NDPK4: Nucleoside-diphosphate kinase (ATP:dTDP) | ATP + DTDP <-> ADP + DTTP | cytosol | 2.7.4.6 | WP_088429539.1 | -
DURIK1: Deoxyuridine kinase (ATP:Deoxyuridine) | ATP + Deoxyuridine -> ADP + DUMP + H+ | cytosol | 2.7.1.21 | WP_088431609.1 | -
NTD1: 5'-nucleotidase (dUMP) | DUMP + H2O -> Deoxyuridine + Phosphate | cytosol | 3.1.3.89 | WP_088430050.1 | -
URIDK2r: Uridylate kinase (dUMP) | ATP + DUMP <-> ADP + DUDP | cytosol | 2.7.4.9 | WP_080812647.1 | -
NTD5: 5'-nucleotidase (dTMP) | DTMP + H2O -> Phosphate + Thymidine | cytosol | 3.1.3.89 | WP_088430050.1 | -
TMDK1: Thymidine kinase (ATP:thymidine) | ATP + Thymidine -> ADP + DTMP + H+ | cytosol | 2.7.1.21 | WP_088431609.1 | -